# OGLUM04G28420 targets

Organism: Oryza glumaepatula
Source: PlantRegMap
Method: promoter scan with the factor's binding motif, no further support

Genes with the motif in their promoter (823):
OGLUM08G00360, OGLUM03G41410, OGLUM04G09440, OGLUM09G08550, OGLUM02G08130, OGLUM02G19490, OGLUM03G34060, OGLUM02G00530, EPlOGLuG00000001532, OGLUM05G20420, OGLUM09G01830, OGLUM06G10910, OGLUM06G00140, OGLUM03G04600, OGLUM01G11510, OGLUM05G14590, EPlOGLuG00000003090, OGLUM02G18830, OGLUM02G15340, OGLUM10G07330, OGLUM08G21730, OGLUM03G32070, OGLUM03G20960, OGLUM02G14130, EPlOGLuG00000001425,
OGLUM12G20390, OGLUM11G21270, OGLUM08G03910, OGLUM05G23390, OGLUM08G08830, OGLUM11G02710, OGLUM10G06560, OGLUM06G29170, OGLUM08G16360, OGLUM02G39030, OGLUM05G24560, OGLUM01G46550, OGLUM07G03910, EPlOGLuG00000000118, OGLUM01G37840, OGLUM01G00660, OGLUM12G04240, OGLUM02G04440, OGLUM02G18870, OGLUM05G28170, OGLUM10G14910, OGLUM12G02320, OGLUM07G19460, OGLUM05G15160, EPlOGLuG00000003373,
OGLUM06G28390, OGLUM02G14200, OGLUM12G18570, OGLUM06G02990, EPlOGLuG00000003156, EPlOGLuG00000001013, EPlOGLuG00000000079, OGLUM08G05770, OGLUM03G39990, OGLUM04G06570, OGLUM09G03860, EPlOGLuG00000002285, EPlOGLuG00000002387, OGLUM05G04540, OGLUM01G07370, OGLUM01G24070, OGLUM03G34620, EPlOGLuG00000001673, OGLUM10G13330, OGLUM04G28090, EPlOGLuG00000002356, OGLUM01G05110, OGLUM01G45690, OGLUM04G16670, OGLUM03G01020,
OGLUM03G41690, OGLUM03G08410, EPlOGLuG00000003462, EPlOGLuG00000002539, OGLUM07G07270, OGLUM02G00270, EPlOGLuG00000001535, OGLUM08G12640, OGLUM01G02870, OGLUM04G08950, EPlOGLuG00000002093, OGLUM03G26630, OGLUM12G10660, OGLUM03G36420, OGLUM03G29220, OGLUM05G00580, OGLUM02G06970, OGLUM04G24520, OGLUM03G29280, OGLUM03G41150, OGLUM01G33640, OGLUM11G18920, OGLUM10G02450, OGLUM12G14480, OGLUM07G05890,
OGLUM08G02300, OGLUM12G20600, OGLUM06G22720, OGLUM01G30900, EPlOGLuG00000000129, OGLUM03G40610, OGLUM02G10040, OGLUM01G40100, OGLUM04G30350, EPlOGLuG00000003560, OGLUM02G04740, OGLUM04G16190, OGLUM08G12630, OGLUM01G00330, EPlOGLuG00000003178, OGLUM11G08580, OGLUM06G00750, EPlOGLuG00000001445, OGLUM07G08860, OGLUM06G27270, OGLUM07G00800, OGLUM06G12710, OGLUM05G11700, OGLUM06G28780, OGLUM12G03940,
OGLUM10G18120, OGLUM11G18760, OGLUM08G06820, OGLUM08G18310, OGLUM03G01140, OGLUM05G03710, OGLUM01G14120, OGLUM12G17490, OGLUM06G00210, OGLUM01G45500, OGLUM04G08400, OGLUM01G04410, OGLUM05G13080, OGLUM10G04660, EPlOGLuG00000003186, OGLUM11G00570, OGLUM02G22210, OGLUM11G20350, OGLUM01G05600, OGLUM09G02540, OGLUM09G11740, OGLUM02G36400, OGLUM02G21720, OGLUM05G20380, OGLUM02G23200,
OGLUM02G20760, OGLUM03G21400, OGLUM09G00210, OGLUM09G08030, OGLUM09G17740, OGLUM02G01650, OGLUM05G02040, OGLUM06G07150, OGLUM12G20430, OGLUM12G15520, OGLUM08G08960, OGLUM07G09610, OGLUM01G09890, OGLUM12G14570, OGLUM01G07050, OGLUM01G37160, OGLUM07G03030, OGLUM08G12980, OGLUM12G12900, OGLUM12G09000, OGLUM06G28570, OGLUM10G07760, OGLUM05G03320, OGLUM06G15460, OGLUM06G20430,
OGLUM12G15980, OGLUM02G37460, OGLUM10G02960, OGLUM02G13330, OGLUM11G07780, OGLUM02G24840, OGLUM02G00260, OGLUM09G20040, OGLUM03G10110, OGLUM01G48910, OGLUM05G01450, OGLUM07G01040, EPlOGLuG00000001413, OGLUM03G29620, OGLUM03G33530, OGLUM03G39440, OGLUM01G06820, EPlOGLuG00000003148, OGLUM09G03090, OGLUM12G16120, OGLUM02G24400, OGLUM04G19030, OGLUM06G26930, EPlOGLuG00000000051, OGLUM06G24710,
OGLUM11G19570, OGLUM12G02560, EPlOGLuG00000002953, OGLUM08G03830, OGLUM02G39490, OGLUM05G04020, OGLUM10G19490, OGLUM01G13330, OGLUM07G25940, OGLUM03G06830, OGLUM09G19610, OGLUM06G05440, OGLUM04G26820, OGLUM10G18380, OGLUM05G25380, OGLUM10G15310, OGLUM12G20920, OGLUM04G27450, OGLUM01G12690, OGLUM06G06770, OGLUM07G08580, OGLUM02G29630, OGLUM06G03880, OGLUM02G23020, OGLUM11G03380,
OGLUM10G14920, OGLUM09G09940, OGLUM02G00020, OGLUM02G01300, OGLUM11G11460, OGLUM06G25610, OGLUM05G18250, OGLUM03G30340, OGLUM02G36020, OGLUM04G02000, OGLUM12G18690, OGLUM10G18070, OGLUM10G04370, EPlOGLuG00000003165, OGLUM01G02140, OGLUM07G17710, OGLUM12G07170, OGLUM06G24860, OGLUM05G19660, OGLUM10G01410, EPlOGLuG00000002839, OGLUM12G12850, OGLUM07G08360, EPlOGLuG00000001287, EPlOGLuG00000001231,
OGLUM08G12240, OGLUM02G30400, OGLUM12G16340, EPlOGLuG00000000970, OGLUM02G39120, OGLUM02G28960, OGLUM03G26010, OGLUM11G18060, OGLUM04G22300, OGLUM09G19160, OGLUM02G01160, OGLUM02G01080, OGLUM05G28500, OGLUM01G47970, OGLUM04G13550, OGLUM08G16230, OGLUM12G07180, OGLUM06G08260, OGLUM10G14930, OGLUM01G38590, OGLUM12G06230, OGLUM02G39440, OGLUM11G13630, OGLUM12G05980, OGLUM04G02300,
OGLUM04G29400, OGLUM04G14670, OGLUM08G03520, OGLUM06G21580, OGLUM03G36730, OGLUM05G09550, OGLUM02G19020, OGLUM04G23130, OGLUM11G01300, OGLUM11G08630, OGLUM02G32140, OGLUM02G06350, OGLUM08G24300, OGLUM05G22010, OGLUM01G22920, EPlOGLuG00000000631, OGLUM10G03690, OGLUM01G28320, OGLUM01G20270, OGLUM11G09420, OGLUM09G14720, OGLUM08G00490, OGLUM05G03360, OGLUM03G06020, OGLUM08G19980,
OGLUM03G10270, OGLUM10G08970, EPlOGLuG00000002312, OGLUM07G01110, OGLUM07G02670, OGLUM07G08250, OGLUM01G50260, OGLUM12G10730, OGLUM12G05200, OGLUM03G37070, OGLUM09G13010, OGLUM05G01470, OGLUM08G00470, OGLUM11G01040, OGLUM09G14610, OGLUM07G18650, OGLUM07G17720, OGLUM11G12020, EPlOGLuG00000001373, EPlOGLuG00000002956, OGLUM03G11210, OGLUM10G15190, OGLUM09G06090, OGLUM07G09020, OGLUM09G09400,
OGLUM06G10720, OGLUM09G09610, OGLUM03G37060, OGLUM10G05910, OGLUM08G24470, OGLUM07G04020, OGLUM02G14540, OGLUM01G26820, OGLUM06G00350, OGLUM01G06530, OGLUM03G40030, OGLUM11G07410, OGLUM06G07130, OGLUM08G18200, EPlOGLuG00000002052, OGLUM01G09720, OGLUM03G34850, OGLUM11G02810, OGLUM11G12550, OGLUM02G05950, EPlOGLuG00000001002, OGLUM04G12920, OGLUM07G22000, OGLUM02G15260, OGLUM06G01230,
OGLUM04G18080, OGLUM04G12130, OGLUM01G44580, OGLUM02G12430, OGLUM07G01490, OGLUM11G18450, OGLUM08G10380, OGLUM02G05940, OGLUM07G23400, OGLUM06G02840, OGLUM12G04110, OGLUM01G44740, OGLUM08G02540, OGLUM05G23900, OGLUM12G08700, OGLUM09G21140, OGLUM01G33710, OGLUM11G22330, OGLUM07G01420, OGLUM07G17250, OGLUM04G24440, OGLUM08G18190, OGLUM11G05210, OGLUM03G05150, OGLUM06G09800,
OGLUM02G04380, OGLUM07G25420, OGLUM03G37040, OGLUM08G06930, OGLUM06G04290, OGLUM05G17920, EPlOGLuG00000001254, OGLUM06G01370, OGLUM05G29540, EPlOGLuG00000001369, OGLUM04G15290, OGLUM11G12610, OGLUM11G01590, OGLUM12G14540, OGLUM09G03950, OGLUM03G16820, OGLUM02G10650, OGLUM05G29300, OGLUM02G04610, EPlOGLuG00000001215, OGLUM01G44790, OGLUM03G37230, OGLUM10G15540, OGLUM02G16120, OGLUM07G01900,
OGLUM03G41280, OGLUM11G09150, EPlOGLuG00000001752, OGLUM02G19760, OGLUM01G06240, OGLUM02G38390, OGLUM03G04900, OGLUM05G22260, OGLUM10G00850, OGLUM06G18020, OGLUM09G13510, OGLUM07G08590, OGLUM02G22330, OGLUM08G03340, OGLUM06G11630, OGLUM11G11300, OGLUM03G09500, OGLUM03G40290, OGLUM06G03860, OGLUM05G14760, OGLUM06G25670, OGLUM08G25570, OGLUM06G17800, OGLUM03G40820, OGLUM11G15350,
OGLUM06G12280, EPlOGLuG00000001666, OGLUM07G05050, OGLUM02G02650, OGLUM06G07420, OGLUM07G13330, OGLUM11G08810, OGLUM05G18270, OGLUM10G19010, OGLUM02G39750, OGLUM06G04470, OGLUM07G27110, EPlOGLuG00000000934, OGLUM04G06080, OGLUM01G21500, OGLUM03G12980, EPlOGLuG00000001562, OGLUM09G21280, OGLUM02G03180, OGLUM12G19720, EPlOGLuG00000000195, OGLUM04G09520, OGLUM02G01590, OGLUM02G14470, OGLUM03G04370,
OGLUM03G09890, EPlOGLuG00000001199, EPlOGLuG00000002958, OGLUM02G16790, EPlOGLuG00000002788, OGLUM03G09490, OGLUM10G10070, OGLUM08G03120, OGLUM04G00840, OGLUM08G21230, OGLUM04G13180, OGLUM06G21680, OGLUM08G20300, OGLUM03G13050, OGLUM04G13600, OGLUM12G07000, OGLUM06G00090, OGLUM05G09570, OGLUM03G25490, OGLUM09G01890, EPlOGLuG00000001776, OGLUM01G30470, OGLUM09G20720, OGLUM05G26750, OGLUM10G05250,
EPlOGLuG00000001167, OGLUM12G08790, OGLUM02G35020, OGLUM02G39180, OGLUM01G15970, OGLUM12G11730, EPlOGLuG00000001992, OGLUM04G21450, OGLUM05G02590, OGLUM11G04150, OGLUM01G25710, OGLUM04G19820, OGLUM07G10880, OGLUM08G16610, OGLUM03G30460, OGLUM01G49630, OGLUM05G03910, OGLUM09G17840, OGLUM05G23060, OGLUM08G08640, EPlOGLuG00000000207, OGLUM08G01910, OGLUM06G03030, OGLUM06G13580, OGLUM08G05570,
OGLUM05G01240, OGLUM04G21870, OGLUM01G25720, OGLUM05G22930, OGLUM10G18290, OGLUM10G01360, OGLUM07G02900, OGLUM01G50120, EPlOGLuG00000002915, OGLUM08G25520, OGLUM09G12420, OGLUM10G10680, OGLUM05G02880, OGLUM01G01780, EPlOGLuG00000002996, OGLUM03G12570, OGLUM03G00760, OGLUM06G26300, EPlOGLuG00000003106, OGLUM02G36710, OGLUM07G09790, OGLUM06G29510, OGLUM03G04490, OGLUM04G26680, OGLUM04G08430,
OGLUM03G24170, OGLUM05G15340, OGLUM07G01030, OGLUM05G16900, OGLUM07G26030, OGLUM06G04990, OGLUM06G13750, OGLUM09G09600, OGLUM04G25940, OGLUM11G08420, OGLUM01G05920, OGLUM10G17340, OGLUM04G29730, OGLUM08G12910, OGLUM05G10760, OGLUM04G12070, EPlOGLuG00000002949, OGLUM05G25910, OGLUM06G22670, OGLUM12G02770, OGLUM01G06550, OGLUM05G00250, OGLUM01G45790, OGLUM03G23560, OGLUM08G15960,
OGLUM12G01680, OGLUM08G04720, OGLUM10G16940, OGLUM01G19600, OGLUM10G12970, EPlOGLuG00000000472, OGLUM12G03500, OGLUM04G16180, OGLUM04G00830, OGLUM03G04790, EPlOGLuG00000000853, OGLUM12G10110, OGLUM02G02080, OGLUM09G03580, OGLUM01G20100, OGLUM06G18670, OGLUM11G19000, OGLUM11G12250, EPlOGLuG00000001033, OGLUM07G04130, OGLUM03G32640, OGLUM01G12800, OGLUM05G06270, OGLUM07G14070, OGLUM01G32470,
OGLUM05G18680, OGLUM08G04990, OGLUM04G28800, OGLUM12G05750, OGLUM04G13520, OGLUM02G21130, OGLUM01G32920, OGLUM12G05440, OGLUM07G23200, OGLUM06G10540, OGLUM12G07820, OGLUM04G20080, OGLUM01G10760, OGLUM03G05600, OGLUM08G17830, OGLUM05G24410, OGLUM06G13440, OGLUM11G01640, OGLUM10G07340, OGLUM07G03790, OGLUM09G03050, OGLUM01G18790, OGLUM10G11440, OGLUM03G12390, OGLUM01G22320,
OGLUM08G08230, OGLUM04G21610, OGLUM03G26190, OGLUM02G39170, OGLUM12G11490, OGLUM01G44750, OGLUM08G23860, OGLUM02G18780, OGLUM03G34070, OGLUM06G18290, OGLUM03G26510, OGLUM07G24860, OGLUM09G00790, OGLUM07G03780, OGLUM06G27720, OGLUM01G25260, OGLUM03G40380, OGLUM06G07570, OGLUM03G16520, OGLUM05G23220, OGLUM11G15120, EPlOGLuG00000001361, EPlOGLuG00000000374, OGLUM02G01600, OGLUM03G24860,
OGLUM05G12520, OGLUM03G30080, OGLUM01G08560, OGLUM01G21060, OGLUM04G21030, OGLUM07G11080, OGLUM02G35640, OGLUM04G24880, OGLUM07G11930, OGLUM05G19310, OGLUM02G37280, OGLUM03G15620, OGLUM04G12310, OGLUM09G07740, OGLUM03G37340, OGLUM03G12580, OGLUM01G01060, EPlOGLuG00000001364, OGLUM12G09750, OGLUM02G26800, OGLUM02G24760, EPlOGLuG00000001449, OGLUM05G26050, OGLUM07G26770, OGLUM01G29430,
OGLUM05G05650, OGLUM11G06470, OGLUM08G18320, OGLUM11G02740, OGLUM01G19100, EPlOGLuG00000001019, OGLUM01G33770, OGLUM10G11300, OGLUM04G09360, OGLUM11G17440, OGLUM02G06200, OGLUM03G39460, OGLUM03G38800, OGLUM01G28650, OGLUM07G00790, OGLUM03G35820, OGLUM08G21970, OGLUM04G18730, OGLUM02G17280, OGLUM05G26960, OGLUM01G00860, OGLUM10G14130, EPlOGLuG00000002334, OGLUM10G17820, EPlOGLuG00000001486,
OGLUM12G08910, OGLUM07G00130, OGLUM06G23840, OGLUM05G14450, OGLUM01G20900, OGLUM12G08000, OGLUM01G15400, OGLUM06G28030, EPlOGLuG00000003433, OGLUM08G03130, OGLUM04G18740, OGLUM01G08280, OGLUM01G22000, OGLUM03G18860, OGLUM01G07040, OGLUM02G00640, OGLUM07G08280, EPlOGLuG00000002508, OGLUM08G03860, OGLUM07G24450, OGLUM05G28520, OGLUM02G11270, OGLUM03G26410, OGLUM08G23670, EPlOGLuG00000001320,
OGLUM05G24490, OGLUM01G03890, OGLUM03G03080, OGLUM03G13380, OGLUM04G24870, OGLUM05G28080, OGLUM11G12410, OGLUM08G02460, EPlOGLuG00000003338, OGLUM11G20760, OGLUM06G15780, OGLUM05G20520, OGLUM04G00650, OGLUM12G21980, OGLUM12G17400, OGLUM11G22980, OGLUM09G08630, OGLUM11G10170, OGLUM06G20270, OGLUM02G33380, OGLUM06G25370, OGLUM03G13060, OGLUM02G04350, OGLUM01G03670, OGLUM07G17990,
OGLUM01G04750, OGLUM04G12890, OGLUM01G09730, OGLUM08G02830, OGLUM08G17690, OGLUM03G27320, OGLUM10G01860, OGLUM07G25250, OGLUM08G21070, OGLUM12G20320, OGLUM02G25640, EPlOGLuG00000001907, OGLUM05G17170, OGLUM10G02420, OGLUM11G12560, OGLUM02G01890, OGLUM10G06630, OGLUM11G05520, OGLUM02G20280, OGLUM08G12460, EPlOGLuG00000003354, EPlOGLuG00000002403, OGLUM09G16840, OGLUM03G02740, OGLUM07G23390,
OGLUM08G05840, OGLUM11G07810, OGLUM06G21550, EPlOGLuG00000000529, OGLUM08G15380, OGLUM05G15120, OGLUM01G47500, OGLUM08G10080, OGLUM01G24850, OGLUM09G11270, OGLUM10G19500, EPlOGLuG00000002937, OGLUM02G20460, EPlOGLuG00000002507, OGLUM01G47740, OGLUM05G14420, OGLUM01G21430, OGLUM04G16400, OGLUM05G25710, OGLUM10G06430, OGLUM06G02490, OGLUM08G21350, OGLUM05G04930, OGLUM09G19450, OGLUM01G16960,
OGLUM11G07140, OGLUM03G18170, OGLUM04G08930, OGLUM02G29140, OGLUM02G19800, OGLUM10G06860, OGLUM03G30780, OGLUM09G18360, OGLUM01G47090, OGLUM02G24040, OGLUM01G11930, OGLUM02G30070, OGLUM09G18160, OGLUM09G00480, OGLUM08G01040, OGLUM03G34910, EPlOGLuG00000002973, OGLUM06G20600, OGLUM08G10420, OGLUM11G10400, OGLUM04G00050, OGLUM10G05200, OGLUM04G28250, OGLUM02G21800, OGLUM05G20690,
OGLUM12G20230, OGLUM01G45960, OGLUM04G30160, OGLUM03G27740, OGLUM12G18930, OGLUM12G07450, OGLUM02G36590, EPlOGLuG00000002012, OGLUM06G28480, OGLUM06G02460, OGLUM05G04480, OGLUM03G03100, OGLUM12G12100, OGLUM05G01970, OGLUM07G01910, OGLUM03G38950, OGLUM04G22510, OGLUM03G03420, OGLUM08G11300, OGLUM01G28460, OGLUM02G01340, OGLUM02G04950, OGLUM03G14950
